Alanine, aspartate and glutamate metabolism in unclassified Prevotella (metagenomic species pangenome msp_1983)
Subsystem of Gut microbiome atlas model msp_1983, a genome-scale metabolic model of unclassified Prevotella (metagenomic species pangenome msp_1983). It holds 11 reactions.
The model file names no subsystems; reactions are grouped by the subsystem or pathway that their identifiers have in BiGG, VMH, KEGG or MetaCyc, so a group may be only a fragment of its pathway.

- NADPH + 2-Oxoglutarate + L-Glutamine + H+ => NADP + 2 L-Glutamate in the cytosol. L-Glutamate:NADP+ oxidoreductase (transaminating) (EC 1.4.1.13), no gene assigned.
- 2-Oxoglutarate + L-Aspartate <=> L-Glutamate + Oxaloacetate in the cytosol. L-Aspartate:2-oxoglutarate aminotransferase (EC 2.6.1.1), no gene assigned.
- 2-Oxoglutarate + GABA <=> L-Glutamate + 4-Oxobutanoate in the cytosol. 4-Aminobutanoate:2-oxoglutarate aminotransferase (EC 2.6.1.19), no gene assigned.
- NADPH + NH3 + 2-Oxoglutarate + H+ => H2O + NADP + L-Glutamate in the cytosol. L-Glutamate:NADP+ oxidoreductase (deaminating) (EC 1.4.1.3, 1.4.1.4), no gene assigned.
- H2O + L-Glutamine => NH3 + L-Glutamate in the cytosol. L-Glutamine amidohydrolase (EC 3.5.1.2, 3.5.1.38, 6.3.5.5), no gene assigned.
- L-Glutamine + D-fructose-6-phosphate => L-Glutamate + D-Glucosamine phosphate in the cytosol. L-Glutamine:D-fructose-6-phosphate aminotransferase (hexose (EC 2.6.1.16), no gene assigned.
- H2O + O2 + L-Aspartate => NH3 + H2O2 + Oxaloacetate in the cytosol. L-Aspartic acid:oxygen oxidoreductase (deaminating) (EC 1.4.3.2, 1.4.3.16), no gene assigned.
- ATP + NH3 + L-Aspartate => PPi + AMP + L-Asparagine in the cytosol. L-Aspartate:ammonia ligase (AMP-forming) (EC 6.3.1.1), no gene assigned.
- H2O + L-Asparagine => NH3 + L-Aspartate in the cytosol. L-Asparagine amidohydrolase (EC 3.5.1.1, 3.5.1.38), no gene assigned.
- H2O + ATP + L-Aspartate + L-Glutamine => PPi + AMP + L-Glutamate + L-Asparagine in the cytosol. L-aspartate:L-glutamine amido-ligase (AMP-forming) (EC 6.3.5.4), no gene assigned.
- ATP + L-Aspartate + Citrulline <=> PPi + AMP + L-Argininosuccinate in the cytosol. L-Citrulline:L-aspartate ligase (AMP-forming) (EC 6.3.4.5), no gene assigned.